# Fatty acid biosynthesis - Streptomyces hundungensis
KEGG pathway shun00061
Organism: Streptomyces hundungensis (Prokaryotes > Bacteria > Actinomycetota > Streptomyces)
Derived from the reference map by orthology, which does not show that the pathway is active here.
Class: Metabolism > Lipid metabolism

Fatty acid biosynthesis, initiation (module M00082, partly present):
Step 1: Acetyl-CoA <=> Malonyl-CoA. ATP + Acetyl-CoA + HCO3- <=> ADP + Orthophosphate + Malonyl-CoA (R00742, EC 6.4.1.2). Catalysed by acetyl-CoA/propionyl-CoA/long-chain acyl-CoA carboxylase, biotin carboxylase, biotin carboxyl carrier protein: accC (DWB77_02994).
Step 2: Malonyl-CoA => Malonyl-[acyl-carrier protein]. Malonyl-CoA + Acyl-carrier protein <=> CoA + Malonyl-[acyl-carrier protein] (R01626, EC 2.3.1.39). Catalysed by [acyl-carrier-protein] S-malonyltransferase: fabD_1 (DWB77_00790), fabD_2 (DWB77_05310).
Step 3: From the substrate of step 1: Acetyl-CoA => Acetyl-[acyl-carrier protein]. Reaction R01624. No gene is listed for this step.
Step 4: Acetyl-[acyl-carrier protein] + Malonyl-[acyl-carrier protein] => Acetoacetyl-[acp]. Acetyl-[acyl-carrier protein] + Malonyl-[acyl-carrier protein] <=> Acetoacetyl-[acp] + CO2 + Acyl-carrier protein (R04355, EC 2.3.1.179). Catalysed by 3-oxoacyl-[acyl-carrier-protein] synthase II: fabF_3 (DWB77_00795), fabF_5 (DWB77_02852), fabF_6 (DWB77_05307), kasB (DWB77_05837), fabF_7 (DWB77_06059), fabF_8 (DWB77_06871), fabF_9 (DWB77_07410).
  Alternative to steps 3-4: Acetyl-CoA + Malonyl-[acyl-carrier protein] => Acetoacetyl-[acp]. Acetyl-CoA + Malonyl-[acyl-carrier protein] <=> Acetoacetyl-[acp] + CoA + CO2 (R10707, EC 2.3.1.180). Catalysed by 3-oxoacyl-[acyl-carrier-protein] synthase III: fabH_1 (DWB77_00549), fabH_2 (DWB77_01521), fabH_3 (DWB77_02843), fabH_4 (DWB77_04698), fabH_5 (DWB77_04707), DWB77_05160, fabH_6 (DWB77_05309).

Further reactions:
  Acetoacetyl-[acp] <=> (3R)-3-Hydroxybutanoyl-[acyl-carrier protein]. (3R)-3-Hydroxybutanoyl-[acyl-carrier protein] + NADP+ <=> Acetoacetyl-[acp] + NADPH + H+ (R04533, EC 1.1.1.100). Catalysed by 3-oxoacyl-[acyl-carrier protein] reductase: bdcA_1 (DWB77_00462), fabG_2 (DWB77_00515), fabG_3 (DWB77_00791), bdcA_2 (DWB77_01682), budC (DWB77_02154), fabG_6 (DWB77_02846), fabG_9 (DWB77_05885), fabG1_2 (DWB77_05909), novJ (DWB77_06405), fabG_12 (DWB77_07095), fabG_13 (DWB77_07112), fabG_14 (DWB77_07161).
  (3R)-3-Hydroxybutanoyl-[acyl-carrier protein] <=> But-2-enoyl-[acyl-carrier protein]. (3R)-3-Hydroxybutanoyl-[acyl-carrier protein] <=> But-2-enoyl-[acyl-carrier protein] + H2O (R04428, EC 4.2.1.59). Catalysed by 3-hydroxyacyl-[acyl-carrier-protein] dehydratase: fabZ_1 (DWB77_00793), fabZ_2 (DWB77_02847), DWB77_02848.
  Butyryl-[acp] + Malonyl-[acyl-carrier protein] => 3-Oxohexanoyl-[acp]. Butyryl-[acp] + Malonyl-[acyl-carrier protein] <=> 3-Oxohexanoyl-[acp] + CO2 + Acyl-carrier protein (R04952, EC 2.3.1.179). Catalysed by 3-oxoacyl-[acyl-carrier-protein] synthase II: fabF_3, fabF_5, fabF_6, kasB, fabF_7, fabF_8, fabF_9.
  3-Oxohexanoyl-[acp] <=> (3R)-3-Hydroxyhexanoyl-[acyl-carrier protein]. (3R)-3-Hydroxyhexanoyl-[acyl-carrier protein] + NADP+ <=> 3-Oxohexanoyl-[acp] + NADPH + H+ (R04953, EC 1.1.1.100). Catalysed by 3-oxoacyl-[acyl-carrier protein] reductase: bdcA_1, fabG_2, fabG_3, bdcA_2, budC, fabG_6, fabG_9, fabG1_2, novJ, fabG_12, fabG_13, fabG_14.
  (3R)-3-Hydroxyhexanoyl-[acyl-carrier protein] <=> trans-Hex-2-enoyl-[acp]. (3R)-3-Hydroxyhexanoyl-[acyl-carrier protein] <=> trans-Hex-2-enoyl-[acp] + H2O (R04954, EC 4.2.1.59). Catalysed by 3-hydroxyacyl-[acyl-carrier-protein] dehydratase: fabZ_1, fabZ_2, DWB77_02848.
  Hexanoyl-[acp] + Malonyl-[acyl-carrier protein] => 3-Oxooctanoyl-[acp]. Hexanoyl-[acp] + Malonyl-[acyl-carrier protein] <=> 3-Oxooctanoyl-[acp] + CO2 + Acyl-carrier protein (R04957, EC 2.3.1.179). Catalysed by 3-oxoacyl-[acyl-carrier-protein] synthase II: fabF_3, fabF_5, fabF_6, kasB, fabF_7, fabF_8, fabF_9.
  3-Oxooctanoyl-[acp] <=> (3R)-3-Hydroxyoctanoyl-[acyl-carrier protein]. (3R)-3-Hydroxyoctanoyl-[acyl-carrier protein] + NADP+ <=> 3-Oxooctanoyl-[acp] + NADPH + H+ (R04536, EC 1.1.1.100). Catalysed by 3-oxoacyl-[acyl-carrier protein] reductase: bdcA_1, fabG_2, fabG_3, bdcA_2, budC, fabG_6, fabG_9, fabG1_2, novJ, fabG_12, fabG_13, fabG_14.
  (3R)-3-Hydroxyoctanoyl-[acyl-carrier protein] <=> trans-Oct-2-enoyl-[acp]. (3R)-3-Hydroxyoctanoyl-[acyl-carrier protein] <=> trans-Oct-2-enoyl-[acp] + H2O (R04537, EC 4.2.1.59). Catalysed by 3-hydroxyacyl-[acyl-carrier-protein] dehydratase: fabZ_1, fabZ_2, DWB77_02848.
  Octanoyl-[acp] + Malonyl-[acyl-carrier protein] => 3-Oxodecanoyl-[acp]. Octanoyl-[acp] + Malonyl-[acyl-carrier protein] <=> 3-Oxodecanoyl-[acp] + CO2 + Acyl-carrier protein (R04960, EC 2.3.1.179). Catalysed by 3-oxoacyl-[acyl-carrier-protein] synthase II: fabF_3, fabF_5, fabF_6, kasB, fabF_7, fabF_8, fabF_9.
  3-Oxodecanoyl-[acp] <=> (3R)-3-Hydroxydecanoyl-[acyl-carrier protein]. (3R)-3-Hydroxydecanoyl-[acyl-carrier protein] + NADP+ <=> 3-Oxodecanoyl-[acp] + NADPH (R04534, EC 1.1.1.100). Catalysed by 3-oxoacyl-[acyl-carrier protein] reductase: bdcA_1, fabG_2, fabG_3, bdcA_2, budC, fabG_6, fabG_9, fabG1_2, novJ, fabG_12, fabG_13, fabG_14.
  (3R)-3-Hydroxydecanoyl-[acyl-carrier protein] <=> trans-Dec-2-enoyl-[acp]. (3R)-3-Hydroxydecanoyl-[acyl-carrier protein] <=> trans-Dec-2-enoyl-[acp] + H2O (R04535, EC 4.2.1.59). Catalysed by 3-hydroxyacyl-[acyl-carrier-protein] dehydratase: fabZ_1, fabZ_2, DWB77_02848.
  Decanoyl-[acp] + Malonyl-[acyl-carrier protein] => 3-Oxododecanoyl-[acp]. Decanoyl-[acp] + Malonyl-[acyl-carrier protein] <=> 3-Oxododecanoyl-[acp] + CO2 + Acyl-carrier protein (R04963, EC 2.3.1.179). Catalysed by 3-oxoacyl-[acyl-carrier-protein] synthase II: fabF_3, fabF_5, fabF_6, kasB, fabF_7, fabF_8, fabF_9.
  3-Oxododecanoyl-[acp] <=> (3R)-3-Hydroxydodecanoyl-[acyl-carrier protein]. (3R)-3-Hydroxydodecanoyl-[acyl-carrier protein] + NADP+ <=> 3-Oxododecanoyl-[acp] + NADPH + H+ (R04964, EC 1.1.1.100). Catalysed by 3-oxoacyl-[acyl-carrier protein] reductase: bdcA_1, fabG_2, fabG_3, bdcA_2, budC, fabG_6, fabG_9, fabG1_2, novJ, fabG_12, fabG_13, fabG_14.
  (3R)-3-Hydroxydodecanoyl-[acyl-carrier protein] <=> trans-Dodec-2-enoyl-[acp]. (3R)-3-Hydroxydodecanoyl-[acyl-carrier protein] <=> trans-Dodec-2-enoyl-[acp] + H2O (R04965, EC 4.2.1.59). Catalysed by 3-hydroxyacyl-[acyl-carrier-protein] dehydratase: fabZ_1, fabZ_2, DWB77_02848.
  Dodecanoyl-[acyl-carrier protein] + Malonyl-[acyl-carrier protein] => 3-Oxotetradecanoyl-[acp]. Dodecanoyl-[acyl-carrier protein] + Malonyl-[acyl-carrier protein] <=> 3-Oxotetradecanoyl-[acp] + CO2 + Acyl-carrier protein (R04726, EC 2.3.1.179). Catalysed by 3-oxoacyl-[acyl-carrier-protein] synthase II: fabF_3, fabF_5, fabF_6, kasB, fabF_7, fabF_8, fabF_9.
  3-Oxotetradecanoyl-[acp] <=> (3R)-3-Hydroxytetradecanoyl-[acyl-carrier protein]. (3R)-3-Hydroxytetradecanoyl-[acyl-carrier protein] + NADP+ <=> 3-Oxotetradecanoyl-[acp] + NADPH + H+ (R04566, EC 1.1.1.100). Catalysed by 3-oxoacyl-[acyl-carrier protein] reductase: bdcA_1, fabG_2, fabG_3, bdcA_2, budC, fabG_6, fabG_9, fabG1_2, novJ, fabG_12, fabG_13, fabG_14.
  (3R)-3-Hydroxytetradecanoyl-[acyl-carrier protein] <=> trans-Tetradec-2-enoyl-[acp]. (3R)-3-Hydroxytetradecanoyl-[acyl-carrier protein] <=> trans-Tetradec-2-enoyl-[acp] + H2O (R04568, EC 4.2.1.59). Catalysed by 3-hydroxyacyl-[acyl-carrier-protein] dehydratase: fabZ_1, fabZ_2, DWB77_02848.
  Tetradecanoyl-[acp] + Malonyl-[acyl-carrier protein] => 3-Oxohexadecanoyl-[acp]. Tetradecanoyl-[acp] + Malonyl-[acyl-carrier protein] <=> 3-Oxohexadecanoyl-[acp] + CO2 + Acyl-carrier protein (R04968, EC 2.3.1.179). Catalysed by 3-oxoacyl-[acyl-carrier-protein] synthase II: fabF_3, fabF_5, fabF_6, kasB, fabF_7, fabF_8, fabF_9.
  3-Oxohexadecanoyl-[acp] <=> (3R)-3-Hydroxypalmitoyl-[acyl-carrier protein]. (3R)-3-Hydroxypalmitoyl-[acyl-carrier protein] + NADP+ <=> 3-Oxohexadecanoyl-[acp] + NADPH + H+ (R04543, EC 1.1.1.100). Catalysed by 3-oxoacyl-[acyl-carrier protein] reductase: bdcA_1, fabG_2, fabG_3, bdcA_2, budC, fabG_6, fabG_9, fabG1_2, novJ, fabG_12, fabG_13, fabG_14.
  (3R)-3-Hydroxypalmitoyl-[acyl-carrier protein] <=> trans-Hexadec-2-enoyl-[acp]. (3R)-3-Hydroxypalmitoyl-[acyl-carrier protein] <=> trans-Hexadec-2-enoyl-[acp] + H2O (R04544, EC 4.2.1.59). Catalysed by 3-hydroxyacyl-[acyl-carrier-protein] dehydratase: fabZ_1, fabZ_2, DWB77_02848.
  Hexadecanoic acid => Palmitoyl-CoA. ATP + Hexadecanoic acid + CoA <=> AMP + Palmitoyl-CoA + Diphosphate (R01280, EC 6.2.1.3). Catalysed by long-chain-fatty-acid---CoA ligase: DWB77_00781, DWB77_01533, DWB77_03346, lcfB_3 (DWB77_05167), DWB77_05189, DWB77_05596, fadD (DWB77_06034), DWB77_06656, fadK_2 (DWB77_07408).
  Acyl-[acyl-carrier protein] + Malonyl-[acyl-carrier protein] => 3-Oxoacyl-[acyl-carrier protein]. Acyl-[acyl-carrier protein] + Malonyl-[acyl-carrier protein] <=> 3-Oxoacyl-[acyl-carrier protein] + CO2 + Acyl-carrier protein (R02768, EC 2.3.1.179). Catalysed by 3-oxoacyl-[acyl-carrier-protein] synthase II: fabF_3, fabF_5, fabF_6, kasB, fabF_7, fabF_8, fabF_9.
  3-Oxoacyl-[acyl-carrier protein] <=> (3R)-3-Hydroxyacyl-[acyl-carrier protein]. (3R)-3-Hydroxyacyl-[acyl-carrier protein] + NADP+ <=> 3-Oxoacyl-[acyl-carrier protein] + NADPH + H+ (R02767, EC 1.1.1.100). Catalysed by 3-oxoacyl-[acyl-carrier protein] reductase: bdcA_1, fabG_2, fabG_3, bdcA_2, budC, fabG_6, fabG_9, fabG1_2, novJ, fabG_12, fabG_13, fabG_14.
  (3R)-3-Hydroxyacyl-[acyl-carrier protein] <=> trans-2,3-Dehydroacyl-[acyl-carrier protein]. (3R)-3-Hydroxyacyl-[acyl-carrier protein] <=> trans-2,3-Dehydroacyl-[acyl-carrier protein] + H2O (R10208, EC 4.2.1.59). Catalysed by 3-hydroxyacyl-[acyl-carrier-protein] dehydratase: fabZ_1, fabZ_2, DWB77_02848.
  Hexadecanoyl-[acp] + Malonyl-[acyl-carrier protein] => 3-Oxostearoyl-[acp]. Hexadecanoyl-[acp] + Malonyl-[acyl-carrier protein] <=> 3-Oxostearoyl-[acp] + Acyl-carrier protein + CO2 (R07762, EC 2.3.1.179). Catalysed by 3-oxoacyl-[acyl-carrier-protein] synthase II: fabF_3, fabF_5, fabF_6, kasB, fabF_7, fabF_8, fabF_9.
  3-Oxostearoyl-[acp] <=> (3R)-3-Hydroxyoctadecanoyl-[acyl-carrier protein]. 3-Oxostearoyl-[acp] + NADPH + H+ <=> (3R)-3-Hydroxyoctadecanoyl-[acyl-carrier protein] + NADP+ (R07763, EC 1.1.1.100). Catalysed by 3-oxoacyl-[acyl-carrier protein] reductase: bdcA_1, fabG_2, fabG_3, bdcA_2, budC, fabG_6, fabG_9, fabG1_2, novJ, fabG_12, fabG_13, fabG_14.
  (3R)-3-Hydroxyoctadecanoyl-[acyl-carrier protein] <=> (2E)-Octadecenoyl-[acp]. (3R)-3-Hydroxyoctadecanoyl-[acyl-carrier protein] <=> (2E)-Octadecenoyl-[acp] + H2O (R07764, EC 2.3.1.-, 4.2.1.-). Catalysed by 3-hydroxyacyl-[acyl-carrier-protein] dehydratase: fabZ_1, fabZ_2, DWB77_02848.
  Octadecanoyl-[acyl-carrier protein] => Oleoyl-[acyl-carrier protein]. Octadecanoyl-[acyl-carrier protein] + 2 Reduced ferredoxin + Oxygen + 2 H+ <=> Oleoyl-[acyl-carrier protein] + 2 Oxidized ferredoxin + 2 H2O (R03370, EC 1.14.19.2). Catalysed by acyl-[acyl-carrier protein] desaturase: desA1 (DWB77_01446).
  Hexadecanoyl-[acp] => Hexadecenoyl-[acyl-carrier protein]. Hexadecanoyl-[acp] + 2 Reduced ferredoxin + Oxygen + 2 H+ <=> Hexadecenoyl-[acyl-carrier protein] + 2 Oxidized ferredoxin + 2 H2O (R08161, EC 1.14.19.2). Catalysed by acyl-[acyl-carrier protein] desaturase: desA1.
  Long-chain fatty acid => Long-chain acyl-CoA. ATP + Long-chain fatty acid + CoA <=> AMP + Diphosphate + Long-chain acyl-CoA (R00390, EC 6.2.1.3). Catalysed by long-chain-fatty-acid---CoA ligase: DWB77_00781, DWB77_01533, DWB77_03346, lcfB_3, DWB77_05189, DWB77_05596, fadD, DWB77_06656, fadK_2.

Other genes on the map:
  DWB77_00463: hypothetical protein [K02078]
  acpP_1 (DWB77_00771): Acyl carrier protein [K02078]
  acpP_2 (DWB77_00792): Acyl carrier protein AcpP [K02078]
  acpP_3 (DWB77_02840): Acyl carrier protein [K02078]
  acpP_4 (DWB77_02853): Acyl carrier protein [K02078]
  acpM_1 (DWB77_05308): Meromycolate extension acyl carrier protein [K02078]
  acpP_6 (DWB77_06835): Acyl carrier protein [K02078]
  DWB77_06870: hypothetical protein [K02078]
  acpM_2 (DWB77_07413): Meromycolate extension acyl carrier protein [K02078]
  fabG2_1 (DWB77_05707): putative oxidoreductase [K28220; EC 1.1.-.-]

Modules complete in this genome:
  beta-Oxidation, acyl-CoA synthesis (M00086)
